A KEGG organism pathway
Organism: Sporosarcina psychrophila (Prokaryotes > Bacteria > Bacilli > Sporosarcina)
Genes are placed on KEGG's reference pathway by orthology. The organism may not use every step.

[Reaction sequence 1 (genes listed for only part of it)]
1. Chorismate <=> Isochorismate (R01717, EC 5.4.4.2). Catalysed by menaquinone-specific isochorismate synthase: AZE41_05365.
2. Isochorismate => 2-Succinyl-5-enolpyruvyl-6-hydroxy-3-cyclohexene-1-carboxylate. Isochorismate + 2-Oxoglutarate <=> 2-Succinyl-5-enolpyruvyl-6-hydroxy-3-cyclohexene-1-carboxylate + CO2 (R08165, EC 2.2.1.9). Catalysed by 2-succinyl-5-enolpyruvyl-6-hydroxy-3-cyclohexene-1-carboxylate synthase: AZE41_05370.
3. 2-Succinyl-5-enolpyruvyl-6-hydroxy-3-cyclohexene-1-carboxylate => (1R,6R)-6-Hydroxy-2-succinylcyclohexa-2,4-diene-1-carboxylate. 2-Succinyl-5-enolpyruvyl-6-hydroxy-3-cyclohexene-1-carboxylate <=> (1R,6R)-6-Hydroxy-2-succinylcyclohexa-2,4-diene-1-carboxylate + Pyruvate (R08166, EC 4.2.99.20). Catalysed by 2-succinyl-6-hydroxy-2,4-cyclohexadiene-1-carboxylate synthase: AZE41_05375.
4. (1R,6R)-6-Hydroxy-2-succinylcyclohexa-2,4-diene-1-carboxylate => 2-Succinylbenzoate. 2-Succinylbenzoate + H2O <=> (1R,6R)-6-Hydroxy-2-succinylcyclohexa-2,4-diene-1-carboxylate (R04031, EC 4.2.1.113). Catalysed by o-succinylbenzoate synthase: AZE41_09345.
5. 2-Succinylbenzoate => 2-Succinylbenzoyl-CoA. ATP + 2-Succinylbenzoate + CoA <=> AMP + Diphosphate + 2-Succinylbenzoyl-CoA (R04030, EC 6.2.1.26). Catalysed by o-succinylbenzoate---CoA ligase: AZE41_05385.
6. 2-Succinylbenzoyl-CoA <=> 1,4-Dihydroxy-2-naphthoyl-CoA. 2-Succinylbenzoyl-CoA <=> 1,4-Dihydroxy-2-naphthoyl-CoA + H2O (R07263, EC 4.1.3.36). Catalysed by naphthoate synthase: AZE41_05380.
7. 1,4-Dihydroxy-2-naphthoyl-CoA => 1,4-Dihydroxy-2-naphthoate. Reaction R07262. No gene is listed for this step.
8. 1,4-Dihydroxy-2-naphthoate + all-trans-Polyprenyl diphosphate => Demethylmenaquinol. all-trans-Polyprenyl diphosphate + 1,4-Dihydroxy-2-naphthoate <=> Demethylmenaquinol + Diphosphate + CO2 (R10757, EC 2.5.1.74). Catalysed by 1,4-dihydroxy-2-naphthoate polyprenyltransferase: AZE41_05360.
9. Demethylmenaquinol => Menaquinol. Demethylmenaquinol + S-Adenosyl-L-methionine <=> Menaquinol + S-Adenosyl-L-homocysteine (R09736, EC 2.1.1.163). Catalysed by demethylmenaquinone methyltransferase / 2-methoxy-6-polyprenyl-1,4-benzoquinol methylase: AZE41_13520.

[Further reactions]
- 2-Methoxy-6-all-trans-polyprenyl-1,4-benzoquinol => 5-Methoxy-2-methyl-3-(all-trans-polyprenyl)benzene-1,4-diol. S-Adenosyl-L-methionine + 2-Methoxy-6-all-trans-polyprenyl-1,4-benzoquinol <=> S-Adenosyl-L-homocysteine + 5-Methoxy-2-methyl-3-(all-trans-polyprenyl)benzene-1,4-diol (R09737, EC 2.1.1.201). Catalysed by demethylmenaquinone methyltransferase / 2-methoxy-6-polyprenyl-1,4-benzoquinol methylase: AZE41_13520.
- Phylloquinone => Phylloquinol. Phylloquinone + NADH + H+ <=> Phylloquinol + NAD+ (R03816, EC 1.6.5.2). Catalysed by NAD(P)H dehydrogenase (quinone): AZE41_07100, AZE41_21320; NAD(P)H dehydrogenase (quinone): AZE41_01120.
- Menaquinone => Menaquinol. Menaquinone + H+ + NADH <=> Menaquinol + NAD+ (R02964, EC 1.6.5.2). Catalysed by NAD(P)H dehydrogenase (quinone): AZE41_07100, AZE41_21320; NAD(P)H dehydrogenase (quinone): AZE41_01120.
- 2-Polyprenyl-6-methoxy-1,4-benzoquinone + S-Adenosyl-L-methionine <=> 2-Polyprenyl-3-methyl-6-methoxy-1,4-benzoquinone + S-Adenosyl-L-homocysteine (R08774). Catalysed by demethylmenaquinone methyltransferase / 2-methoxy-6-polyprenyl-1,4-benzoquinol methylase: AZE41_13520.

[Compounds on the reference map, across all species]
L-Tyrosine; 4-Hydroxybenzoate; p-Coumaroyl-CoA; Chorismate; Geranyl diphosphate; Geranylgeranyl diphosphate; Ubiquinol; trans-Cinnamate; Homogentisate; 4-Coumarate; Menaquinone; Isochorismate; 3-(4-Hydroxyphenyl)pyruvate; Phylloquinone; alpha-Tocopherol; gamma-Tocopherol; 2-Succinylbenzoate; 4-Hydroxybenzoyl-CoA; 2-Succinylbenzoyl-CoA; Phylloquinol; 1,4-Dihydroxy-2-naphthoate; (R)-3-(4-Hydroxyphenyl)lactate; 4-(beta-D-Glucosyloxy)benzoate; all-trans-Nonaprenyl diphosphate; Phytyl diphosphate; 2-Polyprenylphenol; (1R,6R)-6-Hydroxy-2-succinylcyclohexa-2,4-diene-1-carboxylate; Menaquinol; all-trans-Polyprenyl diphosphate; 4-Hydroxy-3-polyprenylbenzoate; Vitamin K1 epoxide; Spirodilactone; Geranylhydroquinone; 2-Phytyl-1,4-naphthoquinone; delta-Tocopherol; beta-Tocopherol; alpha-Tocotrienol; beta-Tocotrienol; gamma-Tocotrienol; delta-Tocotrienol; 1,4-Dihydroxy-2-naphthoyl-CoA; 2-Methyl-6-phytylquinol; 2,3-Dimethyl-5-phytylquinol; 2-Succinyl-5-enolpyruvyl-6-hydroxy-3-cyclohexene-1-carboxylate; Plastoquinol-9; Futalosine; Dehypoxanthine futalosine; Cyclic dehypoxanthine futalosine; 1,4-Dihydroxy-6-naphthoate; Shikonin; 2-Polyprenyl-6-hydroxyphenol; 2-Polyprenyl-6-methoxyphenol; 3,4-Dihydroxy-5-polyprenylbenzoate; 3-Methoxy-4-hydroxy-5-polyprenylbenzoate; 2-Methyl-6-solanyl-1,4-benzoquinol; Geranyl-hydroxybenzoate; 3''-Hydroxy-geranylhydroquinone; Deoxyshikonin; Dihydroechinofuran; Dihydroshikonofuran; Demethylmenaquinol; 2-Methoxy-6-all-trans-polyprenyl-1,4-benzoquinol; 5-Methoxy-2-methyl-3-(all-trans-polyprenyl)benzene-1,4-diol; 2,3-Epoxymenaquinone; 6-Geranylgeranyl-2-methylbenzene-1,4-diol; 6-Geranylgeranyl-2,3-dimethylbenzene-1,4-diol; 3-[(1-Carboxyvinyl)oxy]benzoate; 6-Amino-6-deoxyfutalosine; Demethylphylloquinol; 3-Demethylubiquinol; 2-Carboxy-1,4-naphthoquinone

This pathway is Ubiquinone and other terpenoid-quinone biosynthesis - Sporosarcina psychrophila.
KEGG pathway spsy00130
Class: Metabolism > Metabolism of cofactors and vitamins

Ubiquinone (UQ), also called coenzyme Q, and plastoquinone (PQ) are electron carriers in oxidative phosphorylation and photosynthesis, respectively. The quinoid nucleus of ubiquinone is derived from the shikimate pathway; 4-hydroxybenzoate is directly formed from chorismate in bacteria, while it can be formed from either chorismate or tyrosine in yeast. The following biosynthesis of terpenoid moiety involves reactions of prenylation, decarboxylation, and three hydroxylations alternating with three methylations. The order of these reactions are somewhat different between bacteria and yeast. Phylloquinone (vitamin K1), menaquinone (vitamin K2), and tocopherol (vitamin E) are fat-soluble vitamins. Phylloquinone is a compound present in all photosynthetic plants serving as a cofactor for photosystem I-mediated electron transport. Menaquinone is an obligatory component of the electron-transfer pathway in bacteria.

[Related pathways]
- Oxidative phosphorylation; Phenylalanine, tyrosine and tryptophan biosynthesis; Terpenoid backbone biosynthesis
